Organism: Danio rerio
Source: CellChatDB

Ligand -> receptor pairs (+ joins subunits):
- fgf4 -> fgfr1a (secreted signaling; PMID 4393358)
- fgf4 -> fgfr1bl (secreted signaling; PMID 4393358)
- fgf4 -> fgfr1b (secreted signaling; PMID 4393358)
- fgf4 -> fgfr2 (secreted signaling; PMID 4393358)
- fgf4 -> fgfr3 (secreted signaling; PMID 4393358)
- fgf5 -> fgfr1a (secreted signaling; PMID 4393358)
- fgf5 -> fgfr1bl (secreted signaling; PMID 4393358)
- fgf5 -> fgfr1b (secreted signaling; PMID 4393358)
- fgf5 -> fgfr2 (secreted signaling; PMID 4393358)
- fgf5 -> fgfr3 (secreted signaling; PMID 4393358)
- fgf6a -> fgfr1a (secreted signaling; PMID 4393358)
- fgf6a -> fgfr1bl (secreted signaling; PMID 4393358)
- fgf6a -> fgfr1b (secreted signaling; PMID 4393358)
- fgf6b -> fgfr1a (secreted signaling; PMID 4393358)
- fgf6b -> fgfr1bl (secreted signaling; PMID 4393358)
- fgf6b -> fgfr1b (secreted signaling; PMID 4393358)
- fgf6a -> fgfr2 (secreted signaling; PMID 4393358)
- fgf6b -> fgfr2 (secreted signaling; PMID 4393358)
- fgf6a -> fgfr3 (secreted signaling; PMID 4393358)
- fgf6b -> fgfr3 (secreted signaling; PMID 4393358)
- fgf7 -> fgfr1a (secreted signaling; PMID 4393358)
- fgf7 -> fgfr1bl (secreted signaling; PMID 4393358)
- fgf7 -> fgfr1b (secreted signaling; PMID 4393358)
- fgf7 -> fgfr2 (secreted signaling; PMID 4393358)
- fgf3 -> fgfr1a (secreted signaling; PMID 4393358)
- fgf3 -> fgfr1bl (secreted signaling; PMID 4393358)
- fgf3 -> fgfr1b (secreted signaling; PMID 4393358)
- fgf3 -> fgfr2 (secreted signaling; PMID 4393358)
- fgf10a -> fgfr1a (secreted signaling; PMID 4393358)
- fgf10a -> fgfr1bl (secreted signaling; PMID 4393358)
- fgf10a -> fgfr1b (secreted signaling; PMID 4393358)
- fgf10b -> fgfr1a (secreted signaling; PMID 4393358)
- fgf10b -> fgfr1bl (secreted signaling; PMID 4393358)
- fgf10b -> fgfr1b (secreted signaling; PMID 4393358)
- fgf10a -> fgfr2 (secreted signaling; PMID 4393358)
- fgf10b -> fgfr2 (secreted signaling; PMID 4393358)
- fgf22 -> fgfr2 (secreted signaling; PMID 4393358)
- fgf8a -> fgfr1a (secreted signaling; PMID 4393358)
- fgf8a -> fgfr1bl (secreted signaling; PMID 4393358)
- fgf8a -> fgfr1b (secreted signaling; PMID 4393358)
- fgf8b -> fgfr1a (secreted signaling; PMID 4393358)
- fgf8b -> fgfr1bl (secreted signaling; PMID 4393358)
- fgf8b -> fgfr1b (secreted signaling; PMID 4393358)
- fgf8a -> fgfr2 (secreted signaling; PMID 4393358)
- fgf8b -> fgfr2 (secreted signaling; PMID 4393358)
- fgf8a -> fgfr3 (secreted signaling; PMID 4393358)
- fgf8b -> fgfr3 (secreted signaling; PMID 4393358)
- fgf18a -> fgfr1a (secreted signaling; PMID 4393358)
- fgf18a -> fgfr1bl (secreted signaling; PMID 4393358)
- fgf18a -> fgfr1b (secreted signaling; PMID 4393358)
- fgf18b -> fgfr1a (secreted signaling; PMID 4393358)
- fgf18b -> fgfr1bl (secreted signaling; PMID 4393358)
- fgf18b -> fgfr1b (secreted signaling; PMID 4393358)
- fgf18a -> fgfr2 (secreted signaling; PMID 4393358)
- fgf18b -> fgfr2 (secreted signaling; PMID 4393358)
- fgf18a -> fgfr3 (secreted signaling; PMID 4393358)
- fgf18b -> fgfr3 (secreted signaling; PMID 4393358)
- fgf20a -> fgfr1a (secreted signaling; PMID 4393358)
- fgf20a -> fgfr1bl (secreted signaling; PMID 4393358)
- fgf20a -> fgfr1b (secreted signaling; PMID 4393358)
- fgf20b -> fgfr1a (secreted signaling; PMID 4393358)
- fgf20b -> fgfr1bl (secreted signaling; PMID 4393358)
- fgf20b -> fgfr1b (secreted signaling; PMID 4393358)
- fgf20a -> fgfr2 (secreted signaling; PMID 4393358)
- fgf20b -> fgfr2 (secreted signaling; PMID 4393358)
- fgf20a -> fgfr3 (secreted signaling; PMID 4393358)
- fgf20b -> fgfr3 (secreted signaling; PMID 4393358)
- fgf16 -> fgfr1a (secreted signaling; PMID 4393358)
- fgf16 -> fgfr1bl (secreted signaling; PMID 4393358)
- fgf16 -> fgfr1b (secreted signaling; PMID 4393358)
- fgf16 -> fgfr2 (secreted signaling; PMID 4393358)
- fgf16 -> fgfr3 (secreted signaling; PMID 4393358)
- fgf19 -> fgfr1a (secreted signaling; PMID 4393358)
- fgf19 -> fgfr1bl (secreted signaling; PMID 4393358)
- fgf19 -> fgfr1b (secreted signaling; PMID 4393358)
- fgf19 -> fgfr2 (secreted signaling; PMID 4393358)
- fgf19 -> fgfr3 (secreted signaling; PMID 4393358)
- fgf23 -> fgfr1a (secreted signaling; PMID 4393358)
- fgf23 -> fgfr1bl (secreted signaling; PMID 4393358)
- fgf23 -> fgfr1b (secreted signaling; PMID 4393358)
- fgf23 -> fgfr3 (secreted signaling; PMID 4393358)

Co-inhibitory receptors: il17rd
Co-stimulatory receptors: 
Ligand-side genes: fgf10a; fgf10b; fgf16 (Fibroblast growth factor 16); fgf18a; fgf18b; fgf19; fgf20a; fgf20b; fgf22; fgf23; fgf3 (Fibroblast growth factor 3); fgf4; fgf5; fgf6a; fgf6b; fgf7; fgf8a (Fibroblast growth factor 8); fgf8b (Fibroblast growth factor 8b)
Receptor genes: fgfr1a (Fibroblast growth factor receptor 1-A); fgfr1b; fgfr1bl; fgfr2 (Fibroblast growth factor receptor 2); fgfr3 (Fibroblast growth factor receptor 3)

Signalling family: FGF signalling